Organism: Candida albicans WO-1. Proteins placed by automatic annotation (unreviewed entries).

Member: thymidylate synthase (EC 2.1.1.45). Genes: CAWG_04271 (C4YIJ5)
  dUMP + (6R)-5,10-methylene-5,6,7,8-tetrahydrofolate = 7,8-dihydrofolate + dTMP [RHEA:12104]

Pathway: dTTP biosynthesis (pyrimidine metabolism) in Candida albicans WO-1.
